External stimuli response > gravity
Anthoceros agrestis, MapMan bin assignment (PLAZA 5.0)

Identifier: 26.3
Parent bin: External stimuli response
Child terms with annotated genes: External stimuli response > gravity > sensing and signalling (2)

External stimuli response > gravity > sensing and signalling (2):
AagrBONN_evm.TU.Sc2ySwM_117.1821, AagrBONN_evm.TU.Sc2ySwM_344.4139
